# Pentose phosphate pathway - Enterococcus faecium Aus0085
KEGG pathway efau00030
Organism: Enterococcus faecium Aus0085 (Prokaryotes > Bacteria > Bacilli > Enterococcus)
Genes are placed on KEGG's reference pathway by orthology. The organism may not use every step.
Class: Metabolism > Carbohydrate metabolism

[Pentose phosphate pathway, oxidative phase, glucose-6P => ribulose-5P (module M00006, complete in this genome)]
(1) beta-D-Glucose 6-phosphate => D-Glucono-1,5-lactone 6-phosphate. beta-D-Glucose 6-phosphate + NADP+ <=> D-Glucono-1,5-lactone 6-phosphate + NADPH + H+ (R02736, EC 1.1.1.363, 1.1.1.49). Catalysed by glucose-6-phosphate 1-dehydrogenase: EFAU085_00848. Alternatively: beta-D-Glucose 6-phosphate + NAD+ <=> D-Glucono-1,5-lactone 6-phosphate + NADH + H+ (R10907, EC 1.1.1.363). Catalysed by glucose-6-phosphate 1-dehydrogenase: EFAU085_00848.
(2) D-Glucono-1,5-lactone 6-phosphate => 6-Phospho-D-gluconate. D-Glucono-1,5-lactone 6-phosphate + H2O <=> 6-Phospho-D-gluconate (R02035, EC 3.1.1.31). Catalysed by 6-phosphogluconolactonase: EFAU085_02398.
(3) 6-Phospho-D-gluconate => D-Ribulose 5-phosphate. 6-Phospho-D-gluconate + NADP+ <=> D-Ribulose 5-phosphate + CO2 + NADPH + H+ (R01528, EC 1.1.1.44). Catalysed by 6-phosphogluconate dehydrogenase: gnd (EFAU085_01050), EFAU085_01540. Alternatively: 6-Phospho-D-gluconate + NAD+ <=> D-Ribulose 5-phosphate + CO2 + NADH + H+ (R10221, EC 1.1.1.343). Catalysed by 6-phosphogluconate dehydrogenase: gnd, EFAU085_01540.

[Pentose phosphate pathway (Pentose phosphate cycle) (module M00004, partly present)]
(1) beta-D-Glucose 6-phosphate => D-Glucono-1,5-lactone 6-phosphate. Reaction R02736 (EFAU085_00848), as in step 1 of module M00006. Alternatively: Reaction R10907 (EFAU085_00848), as in step 1 of module M00006.
(2) D-Glucono-1,5-lactone 6-phosphate => 6-Phospho-D-gluconate. Reaction R02035 (EFAU085_02398), as in step 2 of module M00006.
(3) 6-Phospho-D-gluconate => D-Ribulose 5-phosphate. Reaction R01528 (gnd, EFAU085_01540), as in step 3 of module M00006. Alternatively: Reaction R10221 (gnd, EFAU085_01540), as in step 3 of module M00006.
(4) D-Ribulose 5-phosphate <=> D-Xylulose 5-phosphate (R01529, EC 5.1.3.1). Catalysed by ribulose-phosphate 3-epimerase: EFAU085_02701.
(5) From the product of step 3: D-Ribulose 5-phosphate <=> D-Ribose 5-phosphate. D-Ribose 5-phosphate <=> D-Ribulose 5-phosphate (R01056, EC 5.3.1.6). Catalysed by ribose 5-phosphate isomerase A: rpiA (EFAU085_00052).
(6) D-Ribose 5-phosphate + D-Xylulose 5-phosphate <=> Sedoheptulose 7-phosphate + D-Glyceraldehyde 3-phosphate. Sedoheptulose 7-phosphate + D-Glyceraldehyde 3-phosphate <=> D-Ribose 5-phosphate + D-Xylulose 5-phosphate (R01641, EC 2.2.1.1). Catalysed by transketolase: tkt (EFAU085_01336).
(7) Sedoheptulose 7-phosphate + D-Glyceraldehyde 3-phosphate <=> D-Erythrose 4-phosphate + D-Fructose 6-phosphate. Reaction R08575. No gene is listed for this step.
(8) D-Erythrose 4-phosphate + D-Xylulose 5-phosphate <=> D-Fructose 6-phosphate + D-Glyceraldehyde 3-phosphate. D-Fructose 6-phosphate + D-Glyceraldehyde 3-phosphate <=> D-Erythrose 4-phosphate + D-Xylulose 5-phosphate (R01067, EC 2.2.1.1). Catalysed by transketolase: tkt.
(9) D-Fructose 6-phosphate <=> alpha-D-Glucose 6-phosphate. alpha-D-Glucose 6-phosphate <=> D-Fructose 6-phosphate (R13199, EC 5.3.1.9). Catalysed by glucose-6-phosphate isomerase: pgi (EFAU085_01806).
(10) alpha-D-Glucose 6-phosphate <=> beta-D-Glucose 6-phosphate (R02739, EC 5.3.1.9). Catalysed by glucose-6-phosphate isomerase: pgi.

[Formaldehyde assimilation, ribulose monophosphate pathway (module M00345, partly present)]
(1) D-Ribulose 5-phosphate + Formaldehyde <=> D-arabino-Hex-3-ulose 6-phosphate. Reaction R05338. No gene is listed for this step.
(2) D-arabino-Hex-3-ulose 6-phosphate <=> D-Fructose 6-phosphate. Reaction R05339. No gene is listed for this step.
(3) D-Fructose 6-phosphate => D-Fructose 1,6-bisphosphate. ATP + D-Fructose 6-phosphate <=> ADP + D-Fructose 1,6-bisphosphate (R00756, EC 2.7.1.11). Catalysed by 6-phosphofructokinase 1: pfkA (EFAU085_01044).
(4) D-Fructose 1,6-bisphosphate <=> D-Glyceraldehyde 3-phosphate. D-Fructose 1,6-bisphosphate <=> Glycerone phosphate + D-Glyceraldehyde 3-phosphate (R01068, EC 4.1.2.13). Catalysed by fructose-bisphosphate aldolase, class II: EFAU085_00294, fba (EFAU085_00643), EFAU085_00649.

[Further reactions]
- 2-Dehydro-3-deoxy-6-phospho-D-gluconate <=> D-Glyceraldehyde 3-phosphate + Pyruvate (R05605, EC 4.1.2.14). Catalysed by 2-dehydro-3-deoxyphosphogluconate aldolase / (4S)-4-hydroxy-2-oxoglutarate aldolase: EFAU085_00211, EFAU085_01576.
- D-Ribose 5-phosphate <=> 5-Phospho-alpha-D-ribose 1-diphosphate. ATP + D-Ribose 5-phosphate <=> AMP + 5-Phospho-alpha-D-ribose 1-diphosphate (R01049, EC 2.7.6.1). Catalysed by ribose-phosphate pyrophosphokinase: prs2 (EFAU085_00475), prs1 (EFAU085_02717).
- 2-Dehydro-3-deoxy-D-gluconate => 2-Dehydro-3-deoxy-6-phospho-D-gluconate. ATP + 2-Dehydro-3-deoxy-D-gluconate <=> ADP + 2-Dehydro-3-deoxy-6-phospho-D-gluconate (R01541, EC 2.7.1.45). Catalysed by 2-dehydro-3-deoxygluconokinase: EFAU085_00212.
- D-Xylulose 5-phosphate => D-Glyceraldehyde 3-phosphate. D-Xylulose 5-phosphate + Orthophosphate <=> Acetyl phosphate + D-Glyceraldehyde 3-phosphate + H2O (R01621, EC 4.1.2.9). Catalysed by xylulose-5-phosphate/fructose-6-phosphate phosphoketolase: EFAU085_01735, EFAU085_01736.
- D-Fructose 1,6-bisphosphate => D-Fructose 6-phosphate. D-Fructose 1,6-bisphosphate + H2O <=> D-Fructose 6-phosphate + Orthophosphate (R00762, EC 3.1.3.11). Catalysed by fructose-1,6-bisphosphatase III: EFAU085_02129.
- alpha-D-Glucose 6-phosphate <=> beta-D-Fructose 6-phosphate (R02740, EC 5.3.1.9). Catalysed by glucose-6-phosphate isomerase: pgi.
- D-Gluconic acid => 6-Phospho-D-gluconate. ATP + D-Gluconic acid <=> ADP + 6-Phospho-D-gluconate (R01737, EC 2.7.1.12). Catalysed by gluconokinase: EFAU085_02875.
- D-Ribose <=> D-Ribose 5-phosphate. ATP + D-Ribose <=> ADP + D-Ribose 5-phosphate (R01051, EC 2.7.1.15). Catalysed by ribokinase: EFAU085_00380.
- alpha-D-Ribose 1-phosphate <=> D-Ribose 5-phosphate (R01057, EC 5.4.2.2, 5.4.2.7). Catalysed by phosphoglucomutase: EFAU085_01969, EFAU085_02019; phosphopentomutase: EFAU085_00047.
- beta-D-Glucose <=> D-Glucono-1,5-lactone. beta-D-Glucose + NAD+ <=> D-Glucono-1,5-lactone + NADH + H+ (R01520, EC 1.1.1.47). Catalysed by glucose 1-dehydrogenase: gdh (EFAU085_01732).
- beta-D-Glucose <=> D-Glucono-1,5-lactone. beta-D-Glucose + NADP+ <=> D-Glucono-1,5-lactone + NADPH + H+ (R01521, EC 1.1.1.47). Catalysed by glucose 1-dehydrogenase: gdh.
- 2-Deoxy-D-ribose 1-phosphate <=> 2-Deoxy-D-ribose 5-phosphate (R02749, EC 5.4.2.7). Catalysed by phosphopentomutase: EFAU085_00047.
- 2-Deoxy-D-ribose 5-phosphate <=> D-Glyceraldehyde 3-phosphate. 2-Deoxy-D-ribose 5-phosphate <=> D-Glyceraldehyde 3-phosphate + Acetaldehyde (R01066, EC 4.1.2.4). Catalysed by deoxyribose-phosphate aldolase: deoC (EFAU085_00041).
- Deoxyribose <=> 2-Deoxy-D-ribose 5-phosphate. 2-Deoxy-D-ribose 5-phosphate + ADP <=> Deoxyribose + ATP (R02750, EC 2.7.1.15). Catalysed by ribokinase: EFAU085_00380.
- 2-Amino-2-deoxy-D-gluconate => D-Glucosaminate-6-phosphate. 2-Amino-2-deoxy-D-gluconate + Protein N(pi)-phospho-L-histidine <=> D-Glucosaminate-6-phosphate + Protein histidine (R10407, EC 2.7.1.203). Catalysed by D-glucosaminate PTS system EIIC component: EFAU085_01536; D-glucosaminate PTS system EIID component: EFAU085_01535.

[Modules complete in this genome]
- Glucuronate degradation, glucuronate => pyruvate + glyceraldehyde-3P (M00061)
- PRPP biosynthesis, ribose-5P => PRPP (M00005)
- Pentose phosphate pathway, oxidative phase, glucose-6P => ribulose-5P (M00006)
- Galacturonate degradation, bacteria, galacturonate => pyruvate + glyceraldehyde-3P (M00631)
